A KEGG organism pathway
Organism: Nostoc sphaeroides (Prokaryotes > Bacteria > Cyanobacteriota > Nostoc)
Derived from the reference map by orthology, which does not show that the pathway is active here.

Reactions:
* Acrylamide => Acrylic acid. Acrylic acid + Ammonia <=> Acrylamide + H2O (R05551, EC 3.5.1.4). Catalysed by amidase: GXM_01474.
* 2-Phenylacetamide => Phenylacetic acid. 2-Phenylacetamide + H2O <=> Phenylacetic acid + Ammonia (R02540, EC 3.5.1.4). Catalysed by amidase: GXM_01474.

The pathway described above: Styrene degradation - Nostoc sphaeroides
KEGG pathway nsh00643
Class: Metabolism > Xenobiotics biodegradation and metabolism
